AGORA2 Lactobacillus reuteri ATCC 53608: Fatty acid oxidation
Organism: Lactobacillus reuteri ATCC 53608
11 reactions and 9 genes.
Reactions are grouped by the subsystem they have in other AGORA2 strains.

1. acetyl-CoA C-acyltransferase (butanoyl-CoA) (r), EC 2.3.1.16
   Acetyl-CoA + Butanoyl-CoA <-> 3-Oxohexanoyl-CoA + CoA  (cytoplasm)
   Genes: LRATCC53608_RS00295 or LRATCC53608_RS00295 or WP_003675500.1

2. acetyl-CoA C-acyltransferase (hexanoyl-CoA) (r), EC 2.3.1.16
   Acetyl-CoA + Hexanoyl-CoA (n-C6:0CoA) <-> 3-Oxooctanoyl-CoA + CoA  (cytoplasm)
   Genes: LRATCC53608_RS00295

3. acetyl-CoA C-acyltransferase (octanoyl-CoA) (r), EC 2.3.1.16
   Acetyl-CoA + Octanoyl-CoA (n-C8:0CoA) <-> 3-Oxodecanoyl-CoA + CoA  (cytoplasm)
   Genes: LRATCC53608_RS00295

4. acetyl-CoA C-acyltransferase (decanoyl-CoA) (r), EC 2.3.1.16
   Acetyl-CoA + Decanoyl-CoA (n-C10:0CoA) <-> 3-Oxododecanoyl-CoA + CoA  (cytoplasm)
   Genes: LRATCC53608_RS00295

5. acetyl-CoA C-acyltransferase (dodecanoyl-CoA) (r), EC 2.3.1.16
   Acetyl-CoA + Dodecanoyl-CoA (n-C12:0CoA) <-> 3-Oxotetradecanoyl-CoA + CoA  (cytoplasm)
   Genes: LRATCC53608_RS00295

6. acetyl-CoA C-acyltransferase (tetradecanoyl-CoA) (r), EC 2.3.1.16
   Acetyl-CoA + Tetradecanoyl-CoA (n-C14:0CoA) <-> 3-oxopalmitoyl-CoA(4-) + CoA  (cytoplasm)
   Genes: LRATCC53608_RS00295

7. O-Acylcarnitine acylhydrolase
   H2O + O-Acylcarnitine <-> R total + L-Carnitine + H+  (cytoplasm)
   Genes: LRATCC53608_RS06660

8. Acetyl Coenzyme A Acp Transacylase, EC 2.3.1.38
   acyl carrier protein + Acetyl-CoA <-> Acetyl-ACP + CoA  (cytoplasm)
   Genes: LRATCC53608_RS04915 and LRATCC53608_RS04935

9. (3S)-3-Hydroxyacyl-CoA:NAD+ oxidoreductase
   (S)-3-Hydroxyacyl-CoA + NAD+ <-> 3-Oxoacyl-CoA + H+ + NADH  (cytoplasm)
   Genes: LRATCC53608_RS09470

10. (S)-3-Hydroxybutanoyl-CoA:NADP+ oxidoreductase
   3-Hydroxybutanoyl-CoA + NADP+ <-> Acetoacetyl-CoA + 2 H+ + NADPH  (cytoplasm)
   Genes: WP_004562451.1 or LRATCC53608_RS09470

11. Palmitoyl-CoA:retinol O-acyltransferase
   O2 + Palmitoyl-CoA (n-C16:0CoA) + All-trans-Retinol -> Retinyl Palmitate + CoA + H2O  (cytoplasm)
   Genes: WP_003666452.1 or LRATCC53608_RS07760

Genes: LRATCC53608_RS00295, WP_003675500.1, LRATCC53608_RS06660, LRATCC53608_RS04915, LRATCC53608_RS04935, LRATCC53608_RS09470, WP_004562451.1, WP_003666452.1, LRATCC53608_RS07760